Pathway: Tyrosine metabolism - Vibrio ziniensis
KEGG pathway vzi00350
Organism: Vibrio ziniensis (Prokaryotes > Bacteria > other Gammaproteobacteria > Vibrio)
Derived from the reference map by orthology, which does not show that the pathway is active here.
Only part of this genome's gene assignments is listed here.
Class: Metabolism > Amino acid metabolism

Reactions
- 2-Hydroxy-5-carboxymethylmuconate semialdehyde <=> 5-Carboxymethyl-2-hydroxymuconate. 2-Hydroxy-5-carboxymethylmuconate semialdehyde + NAD+ + H2O <=> 5-Carboxymethyl-2-hydroxymuconate + NADH + H+ (R04418, EC 1.1.1.312). Catalysed by 2-hydroxy-4-carboxymuconate semialdehyde hemiacetal dehydrogenase: G5S32_20230.
- 5-Carboxymethyl-2-hydroxymuconate <=> 5-Carboxy-2-oxohept-3-enedioate (R04379, EC 5.3.3.10). Catalysed by 5-carboxymethyl-2-hydroxymuconate isomerase: G5S32_01005, G5S32_15630.
- 2-Hydroxy-5-carboxymethylmuconate semialdehyde <=> 5-Carboxymethyl-2-hydroxymuconate. 2-Hydroxy-5-carboxymethylmuconate semialdehyde + NADP+ + H2O <=> 5-Carboxymethyl-2-hydroxymuconate + NADPH + H+ (R04419, EC 1.1.1.312). Catalysed by 2-hydroxy-4-carboxymuconate semialdehyde hemiacetal dehydrogenase: G5S32_20230.
- Succinate semialdehyde => Succinate. Succinate semialdehyde + NAD+ + H2O <=> Succinate + NADH + H+ (R00713, EC 1.2.1.16). Catalysed by succinate-semialdehyde dehydrogenase / glutarate-semialdehyde dehydrogenase: G5S32_11360.
- Succinate semialdehyde => Succinate. Succinate semialdehyde + NADP+ + H2O <=> Succinate + NADPH + H+ (R00714, EC 1.2.1.16, 1.2.1.79). Catalysed by succinate-semialdehyde dehydrogenase / glutarate-semialdehyde dehydrogenase: G5S32_11360.
- 3,4-Dihydroxyphenylethyleneglycol <=> 3,4-Dihydroxymandelaldehyde. 3,4-Dihydroxyphenylethyleneglycol + NAD+ <=> 3,4-Dihydroxymandelaldehyde + NADH + H+ (R04880, EC 1.1.1.1). Catalysed by acetaldehyde dehydrogenase / alcohol dehydrogenase: adhE (G5S32_04430).
